# Meiob
Organism: Mus musculus (translated from human by orthology)
Evidence: text mining, prediction, high-throughput screens or automatic expansion of pathway diagrams; not curated as such by hand
Identifier: Q9D513
Protein name: Meiosis-specific with OB domain-containing protein

Text-mined or predicted regulation:
- Transcription factors without a cited paper, each regulates transcription of Meiob: Bhlhe40, Brca1, Cebpb, Ep300, Foxa2, Gtf2f1, Hdac2, Hnf4a, Hnf4g, Jund, Max, Mxi1, Myc, Nr2c2, Rad21, Rfx5, Rxra, Sp1, Tbp, Usf1 [ENCODE-distal]; Cebpa, E2f1, Esr1, Fos, Mitf, Tp53 [PAZAR, DoRothEA confidence D]; Ctcf, Foxa1, Tfap2c [ENCODE-distal, PAZAR, DoRothEA confidence D]; Pcgf2 [ReMap, DoRothEA confidence D]